Virion - Herpesvirus - Clupea harengus (Atlantic herring)
KEGG pathway char03266
Organism: Clupea harengus (Atlantic herring) (Eukaryotes > Animals > Fishes > other Teleostei)
Genes are placed on KEGG's reference pathway by orthology. The organism may not use every step.
Class: Genetic Information Processing > Information processing in viruses

Genes
ide (105893474): insulin-degrading enzyme isoform X1 [K01408; EC 3.4.24.56]
116220364: tumor necrosis factor receptor superfamily member 14-like [K05152]
nectin1a (105895357): poliovirus receptor-related protein 1 [K06081]
nectin1b (105902799): poliovirus receptor-related protein 1 [K06081]
105895850: integrin alpha-5-like [K06484]
itga5 (105906789): integrin alpha-5-like [K06484]
105888812: integrin beta-3-like [K06493]
itgb3a (105890699): integrin beta-3a [K06493]
pvrl2l (105891982): poliovirus receptor-related protein 2 [K06531]
si:ch73-22o12.1 (105893531): poliovirus receptor-related protein 2 [K06531]
igf2r (105894851): cation-independent mannose-6-phosphate receptor [K06564]
